Organism: Oryza sativa Japonica Group
Source: MapMan bin assignment (MapMan store resource 541)

Genes assigned to this bin (1):
- LOC107278175 (uncharacterized LOC107278175)

MapMan bin: RNA biosynthesis > organelle machinery > RNA polymerase activities > plastid-encoded RNA polymerase (PEP) complex > regulatory co-factor components > component TAC18
Identifier: 15.6.1.2.3.7
Parent bin: RNA biosynthesis > organelle machinery > RNA polymerase activities > plastid-encoded RNA polymerase (PEP) complex > regulatory co-factor components
